Organism: Arthrobacter mobilis. Proteins placed by automatic annotation (unreviewed entries).

Sub-pathway: 7,8-diaminononanoate from 8-amino-7-oxononanoate (SAM route)
Step 1 of 1: adenosylmethionine--8-amino-7-oxononanoate transaminase (EC 2.6.1.62). Genes: bioA (HGG74_06455, A0A7X6K612)
  (8S)-8-amino-7-oxononanoate + S-adenosyl-L-methionine = S-adenosyl-4-methylsulfanyl-2-oxobutanoate + (7R,8S)-7,8-diammoniononanoate [RHEA:16861]

Sub-pathway: biotin from 7,8-diaminononanoate
Step 1 of 2: dethiobiotin synthase (EC 6.3.3.3). Genes: bioD (HGG74_06470, A0A7X6HBR9)
  (7R,8S)-7,8-diammoniononanoate + CO2 + ATP = (4R,5S)-dethiobiotin + ADP + phosphate + 3 H(+) [RHEA:15805]
Step 2 of 2: biotin synthase (EC 2.8.1.6). Genes: bioB (HGG74_06450, A0A7X6K3D7)
  (4R,5S)-dethiobiotin + (sulfur carrier)-SH + 2 reduced [2Fe-2S]-[ferredoxin] + 2 S-adenosyl-L-methionine = (sulfur carrier)-H + biotin + 2 5'-deoxyadenosine + 2 L-methionine + 2 oxidized [2Fe-2S]-[ferredoxin] [RHEA:22060]

Pathway: biotin biosynthesis (cofactor biosynthesis) in Arthrobacter mobilis.
